One subsystem of EMBL GEMs Anaerophaga thermohalophila DSM 12881, a genome-scale metabolic model of Anaerophaga thermohalophila DSM 12881: 3 reactions and 3 genes.
The model file names no subsystems; reactions are grouped by the subsystem or pathway that their identifiers have in BiGG, VMH, KEGG or MetaCyc, so a group may be only a fragment of its pathway.

1. Dihydroneopterin aldolase
   Dihydroneopterin -> Glycolaldehyde + 2 Amino 4 hydroxy 6 hydroxymethyl 7 8 dihydropteridine  (cytosol)
   Genes: WP_010424599.1

2. Dihydropteroate synthase
   4-Aminobenzoate + 2 Amino 4 hydroxy 6 hydroxymethyl 7 8 dihydropteridine -> Dihydropteroate + H2O  (cytosol)
   Genes: WP_010416224.1 or WP_010422645.1

3. PABB, EC 2.6.1.85
   Chorismate + Ammonium -> 4-amino-4-deoxychorismate + H2O  (cytosol)

Subsystem: Folate biosynthesis